Protein biosynthesis > ribosome biogenesis > large ribosomal subunit (LSU) > LSU processome > pre-60S ribosomal subunit nuclear assembly > assembly factor (RID3)
Capsicum annuum, MapMan bin assignment (PLAZA 5.0)

Identifier: 17.1.2.2.1.13
Parent bin: Protein biosynthesis > ribosome biogenesis > large ribosomal subunit (LSU) > LSU processome > pre-60S ribosomal subunit nuclear assembly

Genes assigned to this bin (1):
- CAN.G1323.10
